L-methionine biosynthesis via salvage pathway in Xenorhabdus khoisanae

Class: Amino-acid biosynthesis. Proteins placed by automatic annotation (unreviewed entries).

Sub-pathway: S-methyl-5-thio-alpha-D-ribose 1-phosphate from S-methyl-5'-thioadenosine (hydrolase route)
Step 1 of 2: adenosylhomocysteine nucleosidase (EC 3.2.2.9); methylthioadenosine nucleosidase (EC 3.2.2.16). Genes: mtnN (AB204_12275, A0A0J5FRT9)
  S-methyl-5'-thioadenosine + H2O = 5-(methylsulfanyl)-D-ribose + adenine [RHEA:13617]
  S-adenosyl-L-homocysteine + H2O = S-(5-deoxy-D-ribos-5-yl)-L-homocysteine + adenine [RHEA:17805]
  5'-deoxyadenosine + H2O = 5-deoxy-D-ribose + adenine [RHEA:29859]

Sub-pathway: L-methionine from S-methyl-5-thio-alpha-D-ribose 1-phosphate
Step 1 of 6: S-methyl-5-thioribose-1-phosphate isomerase (EC 5.3.1.23). Genes: mtnA (AB204_01405, A0A0J5IUP8)
  5-(methylsulfanyl)-alpha-D-ribose 1-phosphate = 5-(methylsulfanyl)-D-ribulose 1-phosphate [RHEA:19989]
